# RNA processing > organelle machinery > pre-mRNA splicing > plastidial RNA splicing > splicing factor (HPE1)

Organism: Eragrostis curvula
Source: MapMan bin assignment (PLAZA 5.0)

Genes assigned to this bin (1):
- EJB05_23987

Identifier: 16.11.4.1.6
Parent bin: RNA processing > organelle machinery > pre-mRNA splicing > plastidial RNA splicing
